Pathway: Porphyrin metabolism - Alienimonas californiensis
KEGG pathway acaf00860
Organism: Alienimonas californiensis (Prokaryotes > Bacteria > Planctomycetota > Alienimonas)
Genes are placed on KEGG's reference pathway by orthology. The organism may not use every step.
Class: Metabolism > Metabolism of cofactors and vitamins

Porphyrins are a group of chemical compounds with the backbone ring structure consisting of four linked pyrrole units. Metal complexes of porphyrins, as well as those of corrinoids with the one-carbon shorter ring structure, play important biological roles. They include iron-containing heme, magnesium-containing chlorophyll, nickel-containing coenzyme F430 and cobalt-containing cobamide (such as vitamin B12 coenzyme) as shown in this map.

Heme biosynthesis, plants and bacteria, glutamate => heme (module M00121, complete in this genome)
1. L-Glutamate => L-Glutamyl-tRNA(Glu). tRNA(Glu) + L-Glutamate + ATP <=> L-Glutamyl-tRNA(Glu) + Diphosphate + AMP (R05578, EC 6.1.1.17). Catalysed by glutamyl-tRNA synthetase: gltX (CA12_06570).
2. L-Glutamyl-tRNA(Glu) => (S)-4-Amino-5-oxopentanoate. L-Glutamyl-tRNA(Glu) + NADPH + H+ <=> (S)-4-Amino-5-oxopentanoate + tRNA(Glu) + NADP+ (R04109, EC 1.2.1.70). Catalysed by glutamyl-tRNA reductase: hemA (CA12_32610).
3. (S)-4-Amino-5-oxopentanoate => 5-Aminolevulinate. 5-Aminolevulinate <=> (S)-4-Amino-5-oxopentanoate (R02272, EC 5.4.3.8). Catalysed by glutamate-1-semialdehyde 2,1-aminomutase: hemL_1 (CA12_02070), hemL_2 (CA12_25920).
4. 5-Aminolevulinate => Porphobilinogen. 2 5-Aminolevulinate <=> Porphobilinogen + 2 H2O (R00036, EC 4.2.1.24). Catalysed by porphobilinogen synthase: hemB (CA12_01370).
5. Porphobilinogen => Hydroxymethylbilane. 4 Porphobilinogen + H2O <=> Hydroxymethylbilane + 4 Ammonia (R00084, EC 2.5.1.61). Catalysed by hydroxymethylbilane synthase: hemC (CA12_23690).
6. Hydroxymethylbilane => Uroporphyrinogen III. Hydroxymethylbilane <=> Uroporphyrinogen III + H2O (R03165, EC 4.2.1.75). Catalysed by uroporphyrinogen III methyltransferase / synthase: nasF (CA12_22020).
7. Uroporphyrinogen III => Coproporphyrinogen III. Uroporphyrinogen III <=> Coproporphyrinogen III + 4 CO2 (R03197, EC 4.1.1.37). Catalysed by uroporphyrinogen decarboxylase: hemE (CA12_33900).
8. Coproporphyrinogen III => Protoporphyrinogen IX. Coproporphyrinogen III + 2 S-Adenosyl-L-methionine <=> Protoporphyrinogen IX + 2 CO2 + 2 L-Methionine + 2 5'-Deoxyadenosine (R06895, EC 1.3.98.3). Catalysed by oxygen-independent coproporphyrinogen III oxidase: hemN_1 (CA12_03000).
9. Protoporphyrinogen IX => Protoporphyrin. Protoporphyrinogen IX + 3 Oxygen <=> Protoporphyrin + 3 Hydrogen peroxide (R03222, EC 1.3.3.4). Catalysed by protoporphyrinogen/coproporphyrinogen III oxidase: hemY (CA12_33890).
10. Protoporphyrin => Heme. Protoporphyrin + Fe2+ <=> Heme + 2 H+ (R00310, EC 4.98.1.1). Catalysed by protoporphyrin/coproporphyrin ferrochelatase: hemH (CA12_21690).

Heme biosynthesis, bacteria, glutamyl-tRNA => coproporphyrin III => heme (module M00926, complete in this genome)
1. L-Glutamyl-tRNA(Glu) => (S)-4-Amino-5-oxopentanoate. Reaction R04109 (hemA), as in step 2 of module M00121.
2. (S)-4-Amino-5-oxopentanoate => 5-Aminolevulinate. Reaction R02272 (hemL_1, hemL_2), as in step 3 of module M00121.
3. 5-Aminolevulinate => Porphobilinogen. Reaction R00036 (hemB), as in step 4 of module M00121.
4. Porphobilinogen => Hydroxymethylbilane. Reaction R00084 (hemC), as in step 5 of module M00121.
5. Hydroxymethylbilane => Uroporphyrinogen III. Reaction R03165 (nasF), as in step 6 of module M00121.
6. Uroporphyrinogen III => Coproporphyrinogen III. Reaction R03197 (hemE), as in step 7 of module M00121.
7. Coproporphyrinogen III => Coproporphyrin III. Coproporphyrinogen III + 3 Oxygen <=> Coproporphyrin III + 3 Hydrogen peroxide (R04178, EC 1.3.3.15). Catalysed by protoporphyrinogen/coproporphyrinogen III oxidase: hemY.
8. Coproporphyrin III => Fe-coproporphyrin III. Fe-coproporphyrin III + 2 H+ <=> Coproporphyrin III + Fe2+ (R11329, EC 4.99.1.9). Catalysed by protoporphyrin/coproporphyrin ferrochelatase: hemH.
9. Fe-coproporphyrin III => Heme. Fe-coproporphyrin III + 2 Hydrogen peroxide <=> Heme + 2 CO2 + 4 H2O (R11522, EC 1.3.98.5). Catalysed by hydrogen peroxide-dependent heme synthase: CA12_34750.

Further reactions
  Uroporphyrinogen III => Precorrin 2. 2 S-Adenosyl-L-methionine + Uroporphyrinogen III <=> 2 S-Adenosyl-L-homocysteine + Precorrin 2 (R03194, EC 2.1.1.107). Catalysed by uroporphyrinogen III methyltransferase / synthase: nasF.
  Cob(II)yrinate a,c diamide => Adenosyl cobyrinate a,c diamide. 2 ATP + 2 Cob(II)yrinate a,c diamide + [Reduced NADPH---hemoprotein reductase] <=> 2 Triphosphate + 2 Adenosyl cobyrinate a,c diamide + [Oxidized NADPH---hemoprotein reductase] (R12184, EC 2.5.1.17). Catalysed by cob(I)alamin adenosyltransferase: CA12_18720.
  Cob(I)yrinate a,c diamide => Adenosyl cobyrinate a,c diamide. Cob(I)yrinate a,c diamide + ATP <=> Adenosyl cobyrinate a,c diamide + Triphosphate (R05220, EC 2.5.1.17). Catalysed by cob(I)alamin adenosyltransferase: CA12_18720.
  Uroporphyrinogen I => Coproporphyrinogen I. Uroporphyrinogen I <=> Coproporphyrinogen I + 4 CO2 (R04972, EC 4.1.1.37). Catalysed by uroporphyrinogen decarboxylase: hemE.
  Protoporphyrin => Magnesium protoporphyrin. ATP + Protoporphyrin + Magnesium cation + H2O <=> ADP + Orthophosphate + Magnesium protoporphyrin + 2 H+ (R03877, EC 6.6.1.1). Catalysed by magnesium chelatase subunit I: CA12_10370.
  Fe2+ => Fe3+. Oxygen + 4 Fe2+ + 4 H+ <=> 4 Fe3+ + 2 H2O (R00078, EC 1.16.3.1). Catalysed by bacterioferritin: CA12_04390.
  Heme => Heme O. Heme + H2O + trans,trans-Farnesyl diphosphate <=> Heme O + Diphosphate (R07411, EC 2.5.1.141). Catalysed by heme o synthase: ctaB1 (CA12_38150).
  Heme O => Heme A. Heme O + H2O + 2 Acceptor <=> Heme A + 2 Reduced acceptor (R07412, EC 1.17.99.9). Catalysed by heme a synthase: ctaA (CA12_38140).
  Cob(I)alamin => Cobamide coenzyme. ATP + Cob(I)alamin <=> Triphosphate + Cobamide coenzyme (R01492, EC 2.5.1.17). Catalysed by cob(I)alamin adenosyltransferase: CA12_18720.
  Cobinamide => Adenosyl cobinamide. ATP + Cobinamide <=> Triphosphate + Adenosyl cobinamide (R07268, EC 2.5.1.17). Catalysed by cob(I)alamin adenosyltransferase: CA12_18720.

Compounds on the reference map, across all species
L-Glutamate; Heme; Glycine; L-Threonine; Cobamide coenzyme; 5-Aminolevulinate; Bilirubin; Biliverdin; Cytochrome c; Cob(II)alamin; Siroheme; Cob(I)alamin; Porphobilinogen; Aquacob(III)alamin; Hydroxymethylbilane; Uroporphyrinogen III; Protoporphyrinogen IX; Hemoglobin; Chlorophyllide; Protoporphyrin; Precorrin 2; Uroporphyrin III; 4,5-Dioxopentanoate; Cyanocobalamin; Protochlorophyllide; L-Glutamyl-tRNA(Glu); Transferrin[Fe(II)]2; Dimethylbenzimidazole; Transferrin[Fe(III)]2; (R)-1-Aminopropan-2-ol; Coproporphyrinogen III; Aminoimidazole ribotide; Magnesium protoporphyrin; (S)-4-Amino-5-oxopentanoate; D-1-Aminopropan-2-ol O-phosphate; Magnesium protoporphyrin monomethyl ester; N1-(5-Phospho-alpha-D-ribosyl)-5,6-dimethylbenzimidazole; Chlorophyll a; Chlorophyll b; Uroporphyrinogen I; Uroporphyrin I; Coproporphyrinogen I; Coproporphyrin I; Coproporphyrin III; Precorrin 3A; Cobyrinate; Cobinamide; alpha-Ribazole; Coenzyme F430; Sirohydrochlorin; Apoferritin; Apotransferrin; Oxyhemoglobin; Myoglobin; Cytochrome a; Catalase; Peroxidase; (3Z)-Phycocyanobilin; Bilirubin beta-diglucuronide; L-Urobilinogen; I-Urobilinogen; D-Urobilinogen; L-Urobilin; Urobilin; D-Urobilin; Pheophytin a; Bacteriopheophytin; (3Z)-Phycoerythrobilin; (3Z)-Phytochromobilin; Precorrin 6Y; Precorrin 6X; Hydrogenobyrinate; Precorrin 3B; Precorrin 4; Precorrin 8X; Precorrin 5; Hydrogenobyrinate a,c diamide; Cob(II)yrinate a,c diamide; Cob(I)yrinate a,c diamide; Adenosyl cobyrinate a,c diamide; Adenosyl cobyrinate hexaamide; Adenosyl cobinamide; Adenosyl cobinamide phosphate; Adenosine-GDP-cobinamide; Bacteriochlorophyll a; Bacteriochlorophyll b; Cobalt-sirohydrochlorin; Cobalt-precorrin 4; Cobalt-precorrin 6; Cobalt-dihydro-precorrin 6; Cobalt-precorrin 8; 15,16-Dihydrobiliverdin; 13(1)-Hydroxy-magnesium-protoporphyrin IX 13-monomethyl ester; 13(1)-Oxo-magnesium-protoporphyrin IX 13-monomethyl ester; Divinylprotochlorophyllide; Divinyl chlorophyllide a; Divinylchlorophyll a; Zn-Bacteriochlorophyll a; L-Threonine O-3-phosphate; Fe2+; Fe3+; Heme A; Heme O; Cobalt-precorrin 5A; Cobalt-precorrin 5B; Cobalt-precorrin 7; 7(1)-Hydroxychlorophyllide a; Chlorophyllide b; Cobalt-factor III; Pheophorbide a; Red chlorophyll catabolite; Pyropheophorbide a; Primary fluorescent chlorophyll catabolite; 7(1)-Hydroxychlorophyll a; 3-Vinylbacteriochlorophyllide a; 3-Hydroxyethylbacteriochlorophyllide a; 3-Hydroxyethylchlorophyllide a; Bacteriochlorophyllide a; Bacteriochlorophyllide b; 8-Ethyl-12-methyl-3-vinylbacteriochlorophyllide d; Bacteriochlorophyllide d; Bacteriochlorophyllide c; Bacteriochlorophyll d; Bacteriochlorophyll c; Ferritin; 5-Oxo-delta-bilirubin; Geranylgeranyl bacteriochlorophyllide a; Fe-coproporphyrin III; 8,12-Diethyl-3-vinylbacteriochlorophyllide d; 12-Ethyl-8-propyl-3-vinylbacteriochlorophyllide d; 12-Ethyl-8-isobutyl-3-vinylbacteriochlorophyllide d; 8-Ethyl-12-methylbacteriochlorophyllide d; 8,12-Diethylbacteriochlorophyllide d; 12-Ethyl-8-propylbacteriochlorophyllide d; 12-Ethyl-8-isobutylbacteriochlorophyllide d; Geranylgeranyl bacteriochlorophyllide b; Nickel-sirohydrochlorin; Nickel-sirohydrochlorin a,c-diamide; 15,17(3)-Seco-F430-17(3)-acid; Bacteriochlorophyllide e; Biliverdin-IX-delta; Biliverdin-IX-beta; 5-Hydroxybenzimidazole; 12,18-Didecarboxysiroheme; Dihydro-heme d1; Heme d1; 5-Methoxybenzimidazole; 5-Methoxy-6-methylbenzimidazole

Modules complete in this genome
  Heme biosynthesis, plants and bacteria, glutamate => heme (M00121)
  Heme biosynthesis, bacteria, glutamyl-tRNA => coproporphyrin III => heme (M00926)

Related pathways
  Purine metabolism; Alanine, aspartate and glutamate metabolism; Glycine, serine and threonine metabolism; Riboflavin metabolism
